Lipid metabolism > fatty acid biosynthesis > citrate shuttle
Malus domestica, MapMan bin assignment (PLAZA 5.0)

Identifier: 5.1.1
Parent bin: Lipid metabolism > fatty acid biosynthesis
Child terms with annotated genes: Lipid metabolism > fatty acid biosynthesis > citrate shuttle > mitochondrial dicarboxylate transporter (2); Lipid metabolism > fatty acid biosynthesis > citrate shuttle > ATP-dependent citrate lyase heterodimer (7); Lipid metabolism > fatty acid biosynthesis > citrate shuttle > cytosolic NAD-dependent malate dehydrogenase (4); Lipid metabolism > fatty acid biosynthesis > citrate shuttle > cytosolic NADP-dependent malic enzyme (9); Lipid metabolism > fatty acid biosynthesis > citrate shuttle > MPC pyruvate carrier complex (7)

Lipid metabolism > fatty acid biosynthesis > citrate shuttle > mitochondrial dicarboxylate transporter (2):
MD03G1004300 MD11G1004900

Lipid metabolism > fatty acid biosynthesis > citrate shuttle > ATP-dependent citrate lyase heterodimer (7):
- MD13G1095200
- MD13G1143800
- MD13G1153500
- MD16G1096300
- MD16G1138900
- MD16G1146700
- MD16G1154000

Lipid metabolism > fatty acid biosynthesis > citrate shuttle > cytosolic NAD-dependent malate dehydrogenase (4):
MD05G1238800, MD10G1216900, MD13G1214000, MD16G1219000

Lipid metabolism > fatty acid biosynthesis > citrate shuttle > cytosolic NADP-dependent malic enzyme (9):
MD01G1083300 MD02G1064800 MD04G1101300 MD08G1111500 MD09G1203300 MD15G1091000 MD15G1190900 MD15G1195500 MD17G1184200

Lipid metabolism > fatty acid biosynthesis > citrate shuttle > MPC pyruvate carrier complex (7):
MD03G1193700 MD05G1356700 MD06G1147100 MD09G1116900 MD10G1329800 MD14G1161000 MD17G1108400
